guanosine nucleotides degradation II

Organism: Zea mays B97
Source: MaizeGDB_E2P2_B97 E2P2 pathway table (computationally predicted pathway/genome database)

Identifier: PWY-6606
Pathway class: Guanosine Nucleotide Degradation
Evidence in the reference record: computational

Summary (from the reference record of this pathway):
General Background The distinction between nucleoside degradation and salvage is not always straight forward. A general rule is that degradation pathways start with the nucleotide forms and convert them to simpler forms, eventually leading to complete mineralization, while salvage pathways start with either the nucleoside or the free base form, and convert those to the nucleotide forms. Nucleotide recycling is achieved by a combination of both types - a nucleotide is partially degraded via a degradation pathway, but the products are shuttled into a salvage pathway rather then towrds complete mineralization. About This Pathway In most plants, purine nucleotides are completely degraded to CO2 and ammonia via the ureides S-allantoin and allantoate. This degradation proceeds via the intermediates xanthine and urate. The initial step of GMP degradation in this pathway is the conversion of GMP to guanosine, which can be degraded to xanthine via guanine. The enzyme that converts guanosine to guanine, guanosine deaminase, has been reported in fungi [PMID 7551735] and green plants. A different route from guanosine to xanthine is described in guanosine nucleotides degradation I. xanthine is converted to urate by xanthine dehydrogenase [PMID 14726515], and the latter is converted to S-allantoin as described in urate degradation to allantoin. This plant/fungal pathway is very similar to that found in mammals. However, mammals do not have the enzyme guanosine deaminase (EC 3.5.4.15) and instead use purine nucleoside phosphorylase (EC 2.4.2.1) [PMID 14725335] (see pathway guanosine nucleotides degradation III).

Reaction steps:
1. GMP + H2O => guanosine + phosphate (EC 3.1.3.5; RXN-7609)
   enzyme: 5'-nucleotidase, encoded by Zm00018ab061530, Zm00018ab160330, Zm00018ab227030, Zm00018ab317130, Zm00018ab328610, Zm00018ab349840, Zm00018ab379030
2. guanosine + H2O => D-ribofuranose + guanine (EC 3.2.2.1; RXN0-366)
   enzyme: purine nucleosidase, encoded by Zm00018ab098700
3. H+ + H2O + guanine => xanthine + ammonium (EC 3.5.4.3; GUANINE-DEAMINASE-RXN)
   enzyme: guanine deaminase, encoded by Zm00018ab065530, Zm00018ab098640, Zm00018ab099440, Zm00018ab172290, Zm00018ab177900, Zm00018ab318480, Zm00018ab318490, Zm00018ab418580
4. xanthine + NAD+ + H2O <=> urate + NADH + H+ (EC 1.17.1.4; RXN0-901)
   enzyme: xanthine dehydrogenase, encoded by Zm00018ab003430, Zm00018ab022010, Zm00018ab042280, Zm00018ab047550, Zm00018ab251230

Genes (21): Zm00018ab061530, Zm00018ab160330, Zm00018ab227030, Zm00018ab317130, Zm00018ab328610, Zm00018ab349840, Zm00018ab379030, Zm00018ab098700, Zm00018ab065530, Zm00018ab098640, Zm00018ab099440, Zm00018ab172290, Zm00018ab177900, Zm00018ab318480, Zm00018ab318490, Zm00018ab418580, Zm00018ab003430, Zm00018ab022010, Zm00018ab042280, Zm00018ab047550, Zm00018ab251230
